Organism: Sporolactobacillus nakayamae. Proteins placed by automatic annotation (unreviewed entries).

Sub-pathway: N(2)-acetyl-L-ornithine from L-glutamate
Step 1 of 4: amino-acid N-acetyltransferase (EC 2.3.1.1); glutamate N-acetyltransferase (EC 2.3.1.35). Genes: argJ (SAMN02982927_00977, A0A1I2PYA0)
  L-glutamate + acetyl-CoA = N-acetyl-L-glutamate + CoA + H(+) [RHEA:24292]
  N(2)-acetyl-L-ornithine + L-glutamate = N-acetyl-L-glutamate + L-ornithine [RHEA:15349]
Step 2 of 4: acetylglutamate kinase (EC 2.7.2.8). Genes: argB (SAMN02982927_00976, A0A1I2PYE7)
  N-acetyl-L-glutamate + ATP = N-acetyl-L-glutamyl 5-phosphate + ADP [RHEA:14629]
Step 3 of 4: N-acetyl-gamma-glutamyl-phosphate reductase (EC 1.2.1.38). Genes: argC (SAMN02982927_00978, A0A1I2PZT1), argC (SAMN02982927_00969, A0A1I2Q5G0)
  N-acetyl-L-glutamate 5-semialdehyde + phosphate + NADP(+) = N-acetyl-L-glutamyl 5-phosphate + NADPH + H(+) [RHEA:21588]
Step 4 of 4: acetylornithine transaminase (EC 2.6.1.11). Genes: argD (SAMN02982927_00975, A0A1I2Q5E7)
  N(2)-acetyl-L-ornithine + 2-oxoglutarate = N-acetyl-L-glutamate 5-semialdehyde + L-glutamate [RHEA:18049]

Sub-pathway: carbamoyl phosphate from bicarbonate
Step 1 of 1: carbamoyl-phosphate synthase (glutamine-hydrolyzing) (EC 6.3.5.5). Genes: carA (SAMN02982927_00974, A0A1I2Q5V8), carA (SAMN02982927_01616, A0A1I2RH83)
  hydrogencarbonate + L-glutamine + 2 ATP + H2O = carbamoyl phosphate + L-glutamate + 2 ADP + phosphate + 2 H(+) [RHEA:18633]
  L-glutamine + H2O = L-glutamate + NH4(+) [RHEA:15889]
Step 1 of 1: carbamoyl-phosphate synthase (glutamine-hydrolyzing) (EC 6.3.5.5); carbamoyl-phosphate synthase (ammonia) (EC 6.3.4.16). Genes: carB (SAMN02982927_00973, A0A1I2PY66), carB (SAMN02982927_01617, A0A1I2RIX8)
  hydrogencarbonate + L-glutamine + 2 ATP + H2O = carbamoyl phosphate + L-glutamate + 2 ADP + phosphate + 2 H(+) [RHEA:18633]
  hydrogencarbonate + NH4(+) + 2 ATP = carbamoyl phosphate + 2 ADP + phosphate + 2 H(+) [RHEA:18029]

Sub-pathway: L-arginine from L-ornithine and carbamoyl phosphate
Step 2 of 3: argininosuccinate synthase (EC 6.3.4.5). Genes: argG (SAMN02982927_00971, A0A1I2PXY2)
  L-citrulline + L-aspartate + ATP = 2-(N(omega)-L-arginino)succinate + AMP + diphosphate + H(+) [RHEA:10932]
Step 3 of 3: argininosuccinate lyase (EC 4.3.2.1). Genes: argH (SAMN02982927_00970, A0A1I2Q4Y0)
  2-(N(omega)-L-arginino)succinate = fumarate + L-arginine [RHEA:24020]

Pathway: L-arginine biosynthesis (amino-acid biosynthesis) in Sporolactobacillus nakayamae.
